Protein sumoylation in Colletotrichum shisoi

Class: Protein modification. Proteins placed by automatic annotation (unreviewed entries).

Other members. Genes: Nse2 (CSHISOI_03314, A0A5Q4BYJ8), Pli1 (CSHISOI_01967, A0A5Q4C2G3), Uba2 (CSHISOI_00839, A0A5Q4C7H3)
